Alpha-ribazole biosynthesis in Thermosulfurimonas marina

Class: Nucleoside biosynthesis. Proteins placed by automatic annotation (unreviewed entries).

Sub-pathway: alpha-ribazole from 5,6-dimethylbenzimidazole
Step 1 of 2: nicotinate-nucleotide--dimethylbenzimidazole phosphoribosyltransferase (EC 2.4.2.21). Genes: cobT (FVE67_02330, A0A6H1WRB8)
  5,6-dimethylbenzimidazole + nicotinate beta-D-ribonucleotide = alpha-ribazole 5'-phosphate + nicotinate + H(+) [RHEA:11196]
